Organism: Pseudoalteromonas espejiana. Proteins placed by automatic annotation (unreviewed entries).

Member: cellulose synthase (UDP-forming) (EC 2.4.1.12). Genes: bcsA (PES01_02420, A0A510XS46)
  [(1->4)-beta-D-glucosyl](n) + UDP-alpha-D-glucose = [(1->4)-beta-D-glucosyl](n+1) + UDP + H(+) [RHEA:19929]
Other members. Genes: PES01_02390 (A0A510XQT6), bcsB (PES01_02410, A0A510XQU0)

Pathway: bacterial cellulose biosynthesis (glycan metabolism) in Pseudoalteromonas espejiana.
